Pathway: One carbon pool by folate - Bacillus paralicheniformis
KEGG pathway blh00670
Organism: Bacillus paralicheniformis (Prokaryotes > Bacteria > Bacilli > Bacillus)
The steps and any description are KEGG's general ones. This genome's genes are matched to them by orthology.
Class: Metabolism > Metabolism of cofactors and vitamins

C1-unit interconversion, prokaryotes (module M00140, complete in this genome)
1. Tetrahydrofolate <=> 5,10-Methylenetetrahydrofolate. 5,10-Methylenetetrahydrofolate + Glycine + H2O <=> Tetrahydrofolate + L-Serine (R00945, EC 2.1.2.1). Catalysed by glycine hydroxymethyltransferase: glyA (BaLi_c39500).
2. 5,10-Methylenetetrahydrofolate <=> 5,10-Methenyltetrahydrofolate. 5,10-Methylenetetrahydrofolate + NADP+ <=> 5,10-Methenyltetrahydrofolate + NADPH (R01220, EC 1.5.1.5). Catalysed by methylenetetrahydrofolate dehydrogenase (NADP+) / methenyltetrahydrofolate cyclohydrolase: folD (BaLi_c26880).
3. 5,10-Methenyltetrahydrofolate <=> 10-Formyltetrahydrofolate. 5,10-Methenyltetrahydrofolate + H2O <=> 10-Formyltetrahydrofolate + H+ (R01655, EC 3.5.4.9). Catalysed by methylenetetrahydrofolate dehydrogenase (NADP+) / methenyltetrahydrofolate cyclohydrolase: folD.
4. 10-Formyltetrahydrofolate <=> Tetrahydrofolate. Tetrahydrofolate + Formate + ATP <=> ADP + Orthophosphate + 10-Formyltetrahydrofolate (R00943, EC 6.3.4.3). Catalysed by formate--tetrahydrofolate ligase: fhs (BaLi_c24160).

Betaine biosynthesis, choline => betaine (module M00555, complete in this genome)
1. Choline => Betaine aldehyde. Choline + NAD+ <=> Betaine aldehyde + NADH + H+ (R08557, EC 1.1.1.1). Catalysed by choline dehydrogenase: gbsB (BaLi_c33400). Alternatively: Choline + NADP+ <=> Betaine aldehyde + NADPH + H+ (R08558, EC 1.1.1.1). Catalysed by choline dehydrogenase: gbsB.
2. Betaine aldehyde => Betaine. Betaine aldehyde + NAD+ + H2O <=> Betaine + NADH + 2 H+ (R02565, EC 1.2.1.8). Catalysed by betaine-aldehyde dehydrogenase: gbsA (BaLi_c33410). Alternatively: Betaine aldehyde + NADP+ + H2O <=> Betaine + NADPH + 2 H+ (R02566, EC 1.2.1.8). Catalysed by betaine-aldehyde dehydrogenase: gbsA.

Further reactions
L-Cystathionine => L-Cysteine. L-Cystathionine + H2O <=> L-Cysteine + Ammonia + 2-Oxobutanoate (R01001, EC 4.4.1.1). Catalysed by cystathionine gamma-lyase / homocysteine desulfhydrase: mccB (BaLi_c29540).
L-Methionine => S-Adenosyl-L-methionine. Orthophosphate + Diphosphate + S-Adenosyl-L-methionine <=> ATP + L-Methionine + H2O (R00177, EC 2.5.1.6). Catalysed by S-adenosylmethionine synthetase: metK (BaLi_c32670).
5-Methyltetrahydrofolate <=> Tetrahydrofolate. 5-Methyltetrahydrofolate + L-Homocysteine <=> Tetrahydrofolate + L-Methionine (R00946, EC 2.1.1.13). Catalysed by 5-methyltetrahydrofolate--homocysteine methyltransferase: metH (BaLi_c13240); methionine synthase / methylenetetrahydrofolate reductase (NADH): yitJ (BaLi_c13250).
Tetrahydrofolate <=> 5,10-Methylenetetrahydrofolate. [Protein]-S8-aminomethyldihydrolipoyllysine + Tetrahydrofolate <=> Dihydrolipoylprotein + 5,10-Methylenetetrahydrofolate + Ammonia (R04125, EC 2.1.2.10). Catalysed by glycine cleavage system T protein (aminomethyltransferase): gcvT (BaLi_c27170).
5,10-Methylenetetrahydrofolate <=> Dihydrofolate. dUMP + 5,10-Methylenetetrahydrofolate <=> Dihydrofolate + dTMP (R02101, EC 2.1.1.45). Catalysed by thymidylate synthase: thyA (BaLi_c20960).
Dihydrofolate <=> Tetrahydrofolate. Tetrahydrofolate + NAD+ <=> Dihydrofolate + NADH + H+ (R00936, EC 1.5.1.3). Catalysed by dihydrofolate reductase: dfrA (BaLi_c24060).
Dihydrofolate <=> Tetrahydrofolate. Tetrahydrofolate + NADP+ <=> Dihydrofolate + NADPH + H+ (R00939, EC 1.5.1.3). Catalysed by dihydrofolate reductase: dfrA.
5,10-Methylenetetrahydrofolate => 5-Methyltetrahydrofolate. 5-Methyltetrahydrofolate + NAD+ <=> 5,10-Methylenetetrahydrofolate + NADH + H+ (R07168, EC 1.5.1.54). Catalysed by methionine synthase / methylenetetrahydrofolate reductase (NADH): yitJ.
5,10-Methenyltetrahydrofolate => Folinic acid. Folinic acid <=> 5,10-Methenyltetrahydrofolate + H2O (R02300, EC 2.1.2.10). Catalysed by glycine cleavage system T protein (aminomethyltransferase): gcvT.
Folinic acid => 5,10-Methenyltetrahydrofolate. ATP + Folinic acid + H+ <=> ADP + Orthophosphate + 5,10-Methenyltetrahydrofolate (R02301, EC 6.3.3.2). Catalysed by 5-formyltetrahydrofolate cyclo-ligase: yqgN (BaLi_c27470).
5,10-Methenyltetrahydrofolate => Tetrahydrofolate. 5'-Phosphoribosylglycinamide + 5,10-Methenyltetrahydrofolate + H2O <=> 5'-Phosphoribosyl-N-formylglycinamide + Tetrahydrofolate (R04326, EC 2.1.2.2). Catalysed by phosphoribosylglycinamide formyltransferase 1: purN (BaLi_c07920).
10-Formyltetrahydrofolate => Tetrahydrofolate. 10-Formyltetrahydrofolate + H2O <=> Formate + Tetrahydrofolate (R00944, EC 3.5.1.10). Catalysed by formyltetrahydrofolate deformylase: purU (BaLi_c15520).
10-Formyltetrahydrofolate <=> Tetrahydrofolate. 10-Formyltetrahydrofolate + 5'-Phosphoribosylglycinamide <=> Tetrahydrofolate + 5'-Phosphoribosyl-N-formylglycinamide (R04325, EC 2.1.2.2). Catalysed by phosphoribosylglycinamide formyltransferase 1: purN.
10-Formyltetrahydrofolate <=> Tetrahydrofolate. 10-Formyltetrahydrofolate + 1-(5'-Phosphoribosyl)-5-amino-4-imidazolecarboxamide <=> Tetrahydrofolate + 1-(5'-Phosphoribosyl)-5-formamido-4-imidazolecarboxamide (R04560, EC 2.1.2.3). Catalysed by phosphoribosylaminoimidazolecarboxamide formyltransferase / IMP cyclohydrolase: purH (BaLi_c07930).
L-Homocysteine => L-Methionine. S-Methyl-L-methionine + L-Homocysteine <=> 2 L-Methionine (R11063, EC 2.1.1.10). Catalysed by homocysteine S-methyltransferase: ybgG (BaLi_c02820).
Folate => Tetrahydrofolate. Tetrahydrofolate + 2 NAD+ <=> Folate + 2 NADH + 2 H+ (R00937, EC 1.5.1.3). Catalysed by dihydrofolate reductase: dfrA.
Folate => Tetrahydrofolate. Tetrahydrofolate + 2 NADP+ <=> Folate + 2 NADPH + 2 H+ (R00940, EC 1.5.1.3). Catalysed by dihydrofolate reductase: dfrA.
Folate <=> Dihydrofolate. Dihydrofolate + NAD+ <=> Folate + NADH + H+ (R02235, EC 1.5.1.3). Catalysed by dihydrofolate reductase: dfrA.
Folate <=> Dihydrofolate. Dihydrofolate + NADP+ <=> Folate + NADPH + H+ (R02236, EC 1.5.1.3). Catalysed by dihydrofolate reductase: dfrA.

Other genes on the map
gcvPA (BaLi_c27160): glycine decarboxylase subunit GcvPA [K00282; EC 1.4.4.2]
gcvPB (BaLi_c27150): glycine decarboxylase subunit GcvPB [K00283; EC 1.4.4.2]
acoL (BaLi_c09560): dihydrolipoamide dehydrogenase AcoL [K00382; EC 1.8.1.4]
pdhD (BaLi_c17120): dihydrolipoamide dehydrogenase E3 component PdhD [K00382; EC 1.8.1.4]
lpdV (BaLi_c26670): branched-chain alpha-keto acid dehydrogenase E3 subunit LpdV [K00382; EC 1.8.1.4]
gcvH (BaLi_c35260): glycine cleavage system protein GcvH [K02437]

Modules complete in this genome
Tetrahydrofolate biosynthesis, GTP => THF (M00126)
C1-unit interconversion, prokaryotes (M00140)
Betaine biosynthesis, choline => betaine (M00555)
Glycine cleavage system (M00621)
